Carbohydrate-active enzymes of one genome, by CAZy family (locus or protein name [GenBank protein]).
Glycoside Hydrolases (GH) in 17 proteins; GlycosylTransferases (GT) in 26 proteins; Carbohydrate Esterases (CE) in 5 proteins; Carbohydrate-Binding Modules (CBM) in 3 proteins

GH3 (1): CpOVI17_03360 [QGX56798.1]
GH13 (2): CpOVI17_00235 [QGX56254.1]; CpOVI17_08830 [QGX57768.1]
GH15 (1): CpOVI17_10240 [QGX58025.1]
GH25 (1): CpOVI17_00330 [QGX56271.1]
GH32 (1): CpOVI17_09195 [QGX57838.1]
GH33 (1): CpOVI17_01960 [QGX56553.1]
GH76 (1): CpOVI17_03720 [QGX56856.1]
GH77 (1): CpOVI17_07505 (MalQ) [QGX57538.1]
GH183 (1): CpOVI17_00985 [QGX56380.1]
GHnc (4): CpOVI17_10145 [QGX58011.1]; CpOVI17_09565 [QGX57907.1]; CpOVI17_09720 [QGX57935.1]; CpOVI17_10050 [QGX57993.1]
GT2 (4): CpOVI17_00550 [QGX56309.1]; CpOVI17_02520 [QGX56652.1]; CpOVI17_04895 [QGX57065.1]; CpOVI17_03225 [QGX56775.1]
GT4 (5): CpOVI17_01310 (MshA) [QGX56437.1]; CpOVI17_05725 [QGX57224.1]; CpOVI17_06915 [QGX57435.1]; CpOVI17_09185 (GlgA) [QGX57837.1]; CpOVI17_03330 [QGX56794.1]
GT20 (1): CpOVI17_04260 [QGX56958.1]
GT28 (1): CpOVI17_06795 (MurG) [QGX57413.1]
GT35 (1): CpOVI17_06565 (GlgP) [QGX57369.1]
GT39 (1): CpOVI17_09755 [QGX57942.1]
GT51 (2): CpOVI17_01025 [QGX56386.1]; CpOVI17_10280 [QGX58033.1]
GT53 (1): CpOVI17_00505 [QGX56302.1]
GT81 (1): CpOVI17_09215 [QGX57842.1]
GT85 (1): CpOVI17_00510 [QGX56303.1]
GT87 (3): CpOVI17_03035 [QGX58128.1]; CpOVI17_03250 [QGX56780.1]; CpOVI17_03935 [QGX56896.1]
GT89 (1): CpOVI17_03240 [QGX56778.1]
GT119 (2): CpOVI17_06800 [QGX57414.1]; CpOVI17_00175 [QGX56244.1]
GTnc (2): CpOVI17_00860 [QGX58110.1]; CpOVI17_05800 [QGX57231.1]
CE1 (2): CpOVI17_03245 [QGX56779.1]; CpOVI17_03255 [QGX56781.1]
CE9 (1): CpOVI17_10390 [QGX58055.1]
CE14 (2): CpOVI17_09510 (McA) [QGX57897.1]; CpOVI17_09280 (MshB) [QGX57854.1]
CBM48+GH13 (3): CpOVI17_08835 (GlgB) [QGX57769.1]; CpOVI17_09610 (PulA) [QGX57916.1]; CpOVI17_06665 (GlgX) [QGX57389.1]

Name of this entry: Corynebacterium pseudotuberculosis 17.